38626 (GEMsforTrophicLevels): Fatty acid biosynthesis (odd-chain)
Organism: Phascolarctos cinereus
29 reactions and 1 gene.

reaction | equation | compartment | EC | gene rule | PMID
HMR_2227 | [ACP] + propanoyl-CoA => CoA + propanoyl-[ACP] | cytosol | 2.3.1.85 | FASN | -
HMR_2228 | H+ + malonyl-[ACP] + propanoyl-[ACP] => [ACP] + 3-oxopentanoyl-[ACP] + CO2 | cytosol | 2.3.1.85 | FASN | -
HMR_2229 | 3-oxopentanoyl-[ACP] + H+ + NADPH => 3-hydroxypentanoyl-[ACP] + NADP+ | cytosol | 2.3.1.85 | FASN | -
HMR_2230 | 3-hydroxypentanoyl-[ACP] => (2E)-pentenoyl-[ACP] + H2O | cytosol | 2.3.1.85 | FASN | -
HMR_2231 | (2E)-pentenoyl-[ACP] + H+ + NADPH => NADP+ + pentanoyl-[ACP] | cytosol | 2.3.1.85 | FASN | -
HMR_2232 | H+ + malonyl-[ACP] + pentanoyl-[ACP] => [ACP] + 3-oxoheptanoyl-[ACP] + CO2 | cytosol | 2.3.1.85 | FASN | -
HMR_2233 | 3-oxoheptanoyl-[ACP] + H+ + NADPH => 3-hydroxyheptanoyl-[ACP] + NADP+ | cytosol | 2.3.1.85 | FASN | -
HMR_2234 | 3-hydroxyheptanoyl-[ACP] => (2E)-heptenoyl-[ACP] + H2O | cytosol | 2.3.1.85 | FASN | -
HMR_2235 | (2E)-heptenoyl-[ACP] + H+ + NADPH => heptanoyl-[ACP] + NADP+ | cytosol | 2.3.1.85 | FASN | -
HMR_2236 | H+ + heptanoyl-[ACP] + malonyl-[ACP] => [ACP] + 3-oxononanoyl-[ACP] + CO2 | cytosol | 2.3.1.85 | FASN | -
HMR_2237 | 3-oxononanoyl-[ACP] + H+ + NADPH => 3-hydroxynonanoyl-[ACP] + NADP+ | cytosol | 2.3.1.85 | FASN | -
HMR_2238 | 3-hydroxynonanoyl-[ACP] => (2E)-nonenoyl-[ACP] + H2O | cytosol | 2.3.1.85 | FASN | -
HMR_2239 | (2E)-nonenoyl-[ACP] + H+ + NADPH => NADP+ + nonanoyl-[ACP] | cytosol | 2.3.1.85 | FASN | -
HMR_2240 | H+ + malonyl-[ACP] + nonanoyl-[ACP] => [ACP] + 3-oxoundecanoyl-[ACP] + CO2 | cytosol | 2.3.1.85 | FASN | -
HMR_2241 | 3-oxoundecanoyl-[ACP] + H+ + NADPH => 3-hydroxyundecanoyl-[ACP] + NADP+ | cytosol | 2.3.1.85 | FASN | -
HMR_2242 | 3-hydroxyundecanoyl-[ACP] => (2E)-undecenoyl-[ACP] + H2O | cytosol | 2.3.1.85 | FASN | -
HMR_2243 | (2E)-undecenoyl-[ACP] + H+ + NADPH => NADP+ + undecanoyl-[ACP] | cytosol | 2.3.1.85 | FASN | -
HMR_2244 | H+ + malonyl-[ACP] + undecanoyl-[ACP] => [ACP] + 3-oxotridecanoyl-[ACP] + CO2 | cytosol | 2.3.1.85 | FASN | -
HMR_2245 | 3-oxotridecanoyl-[ACP] + H+ + NADPH => 3-hydroxytridecanoyl-[ACP] + NADP+ | cytosol | 2.3.1.85 | FASN | -
HMR_2246 | 3-hydroxytridecanoyl-[ACP] => (2E)-tridecenoyl-[ACP] + H2O | cytosol | 2.3.1.85 | FASN | -
HMR_2247 | (2E)-tridecenoyl-[ACP] + H+ + NADPH => NADP+ + tridecanoyl-[ACP] | cytosol | 2.3.1.85 | FASN | -
HMR_2249 | H+ + malonyl-[ACP] + tridecanoyl-[ACP] => [ACP] + 3-oxopentadecanoyl-[ACP] + CO2 | cytosol | 2.3.1.85 | FASN | -
HMR_2250 | 3-oxopentadecanoyl-[ACP] + H+ + NADPH => 3-hydroxypentadecanoyl-[ACP] + NADP+ | cytosol | 2.3.1.85 | FASN | -
HMR_2251 | 3-hydroxypentadecanoyl-[ACP] => (2E)-pentadecenoyl-[ACP] + H2O | cytosol | 2.3.1.85 | FASN | -
HMR_2252 | (2E)-pentadecenoyl-[ACP] + H+ + NADPH => NADP+ + pentadecanoyl-[ACP] | cytosol | 2.3.1.85 | FASN | -
HMR_2254 | H+ + malonyl-[ACP] + pentadecanoyl-[ACP] => [ACP] + 3-oxoheptadecanoyl-[ACP] + CO2 | cytosol | 2.3.1.85 | FASN | -
HMR_2255 | 3-oxoheptadecanoyl-[ACP] + H+ + NADPH => 3-hydroxyheptadecanoyl-[ACP] + NADP+ | cytosol | 2.3.1.85 | FASN | -
HMR_2256 | 3-hydroxyheptadecanoyl-[ACP] => (2E)-heptadecenoyl-[ACP] + H2O | cytosol | 2.3.1.85 | FASN | -
HMR_2257 | (2E)-heptadecenoyl-[ACP] + H+ + NADPH => heptadecanoyl-[ACP] + NADP+ | cytosol | 2.3.1.85 | FASN | -